Organism: Selaginella moellendorffii
Source: MapMan bin assignment (PLAZA 5.0)

BRCA1-BARD1 heterodimer (1):
SMO143G0028

BRCC complex (4):
SMO196G0028 SMO367G0921 SMO196G0156 SMO234G0005

Resection MRE11-RAD50-NBS1 (MRN) complex (4):
SMO347G0170, SMO217G0009, SMO356G0717, SMO169G0207

Exonuclease (1):
SMO174G0195

Factor (1):
SMO119G0101

Smc5-Smc6 complex (11):
SMO239G0090, SMO265G0056, SMO143G0265, SMO118G0523, SMO361G0706, SMO351G0356, SMO117G0244, SMO361G0146, SMO144G0093, SMO143G0268, SMO364G0410

SsDNA endonuclease (2):
SMO196G0201, SMO351G0024

Single-strand annealing (SSA) pathway (3):
SMO358G0138, SMO142G0018, SMO367G0885

MapMan bin: DNA damage response > homologous recombination repair (HR)
Identifier: 14.3
Parent bin: DNA damage response
Child terms with annotated genes: DNA damage response > homologous recombination repair (HR) > BRCA1-BARD1 DNA-damage response heterodimer (1); DNA damage response > homologous recombination repair (HR) > BRCC DNA-damage response complex (4); DNA damage response > homologous recombination repair (HR) > DNA resection MRE11-RAD50-NBS1 (MRN) complex (4); DNA damage response > homologous recombination repair (HR) > exonuclease (EXO1) (1); DNA damage response > homologous recombination repair (HR) > repair factor (MDC1) (1); DNA damage response > homologous recombination repair (HR) > Smc5-Smc6 complex (11); DNA damage response > homologous recombination repair (HR) > ssDNA endonuclease (COM1/SAE2) (2); DNA damage response > homologous recombination repair (HR) > single-strand annealing (SSA) pathway (3)
